Organism: Amborella trichopoda
Source: MapMan bin assignment (PLAZA 5.0)

Genes assigned to this bin (1):
- ATR0737G076

MapMan bin: Amino acid metabolism > biosynthesis > aspartate family > aspartate-derived amino acids > methionine > salvage pathway > trifunctional methylthioribulose-1-phosphate dehydratase/enolase/phosphatase (DEP)
Identifier: 4.1.2.2.6.4.4
Parent bin: Amino acid metabolism > biosynthesis > aspartate family > aspartate-derived amino acids > methionine > salvage pathway
